DTTP biosynthesis in Candidatus Accumulibacter phosphatis

Class: Pyrimidine metabolism. Proteins placed by automatic annotation (unreviewed entries).

Member: thymidylate synthase (EC 2.1.1.45). Genes: thyA (ACCUM_1687, A0A5S4ESE0)
  dUMP + (6R)-5,10-methylene-5,6,7,8-tetrahydrofolate = 7,8-dihydrofolate + dTMP [RHEA:12104]
